# RNA processing > pre-mRNA splicing > U2-type-intron-specific major spliceosome > U2 small nuclear ribonucleoprotein particle (snRNP) > splicing factor 3B complex > component SF3B5

Organism: Musa acuminata
Source: MapMan bin assignment (PLAZA 5.0)

Genes assigned to this bin (2):
- Ma05_g03990
- Ma09_g12360

Identifier: 16.2.1.2.4.5
Parent bin: RNA processing > pre-mRNA splicing > U2-type-intron-specific major spliceosome > U2 small nuclear ribonucleoprotein particle (snRNP) > splicing factor 3B complex
